Menaquinone biosynthesis in Geitlerinema PCC 7407

Genome GCF_000317045.1 (Cyanobacteriota); 7 of 12 orthologous groups present.

- MenF, Isochorismate synthase (COG1169; EC 5.4.4.2): GEI7407_RS02875 (WP_315863836.1, 402 aa)
- MenD, 2-succinyl-5-enolpyruvyl-6-hydroxy-3-cyclohexene-1-carboxylate synthase (COG1165; EC 2.2.1.9): GEI7407_RS02870 (WP_015170621.1, 580 aa)
- MenH, 2-succinyl-6-hydroxy-2,4-cyclohexadiene-1-carboxylate synthase (COG0596; EC 4.2.99.20): GEI7407_RS00425 (WP_315863831.1, 297 aa), GEI7407_RS00985 (WP_015170266.1, 294 aa), GEI7407_RS01545 (WP_015170369.1, 296 aa), GEI7407_RS02300 (WP_015170512.1, 310 aa), GEI7407_RS03640 (WP_015170774.1, 270 aa), GEI7407_RS05000 (WP_015171047.1, 316 aa), GEI7407_RS05660 (WP_015171176.1, 296 aa), GEI7407_RS05720 (WP_015171190.1, 318 aa), GEI7407_RS05870 (WP_015171220.1, 312 aa), GEI7407_RS06270 (WP_041268297.1, 282 aa), GEI7407_RS07535 (WP_015171545.1, 287 aa), GEI7407_RS08110 (WP_015171660.1, 305 aa), GEI7407_RS08430 (WP_015171723.1, 303 aa), GEI7407_RS10315 (WP_015172097.1, 297 aa), GEI7407_RS13930 (WP_015172838.1, 254 aa), GEI7407_RS14620 (WP_015172974.1, 271 aa), GEI7407_RS16965 (WP_015173438.1, 298 aa), GEI7407_RS18920 (WP_015173826.1, 278 aa), GEI7407_RS18935 (WP_015173829.1, 297 aa)
- MenB, 1,4-dihydroxy-2-naphthoyl-CoA synthase (COG0447; EC 4.1.3.36): GEI7407_RS02860 (WP_015170619.1, 277 aa)
- FadM, 1,4-dihydroxy-2-naphthoyl-CoA hydrolase (COG0824; EC 3.1.2.28): GEI7407_RS06035 (WP_223294489.1, 154 aa), GEI7407_RS19120 (WP_015173865.1, 144 aa), GEI7407_RS19845 (WP_015170626.1, 144 aa)
- MenA, 1,4-dihydroxy-2-naphthoate polyprenyltransferase (COG1575; EC 2.5.1.74): GEI7407_RS02880 (WP_015170623.1, 302 aa)
- Add, 6-amino-6-deoxyfutalosine deaminase (COG1816; EC 3.5.4.40): GEI7407_RS01255 (WP_015170311.1, 347 aa)
Not found in this genome: MenC (COG1441), MenE/FadK (COG0318), MqnA (COG1427), MtnN (COG0775), MqnD (COG2107)
